Organism: Apibacter mensalis. Proteins placed by automatic annotation (unreviewed entries).

Sub-pathway: L-homocysteine from S-adenosyl-L-homocysteine
Step 1 of 1: adenosylhomocysteinase (EC 3.13.2.1). Genes: ahcY (Ga0061079_10979, A0A0X3ANG9)
  S-adenosyl-L-homocysteine + H2O = L-homocysteine + adenosine [RHEA:21708]

Pathway: L-homocysteine biosynthesis (amino-acid biosynthesis) in Apibacter mensalis.
